L-histidine biosynthesis in Saccharina latissima
Subsystem of 16bestgem Saccharina latissima FEMALE, a genome-scale metabolic model of Saccharina latissima. It holds 7 reactions and 6 genes.

1. 1-(5-Phospho-D-ribosyl)-ATP:pyrophosphate phosphoribosyl-transferase (ATPPHOSPHORIBOSYLTRANS-RXN)
   1-(5-phospho-β-D-ribosyl)-ATP + diphosphate <-> ATP + 5-phospho-α-D-ribose 1-diphosphate  (cytosol)
   Genes: S_latissima_F_contig680_14632_1

2. 5-Amino-2-oxopentanoate:2-oxoglutarate aminotransferase (HISTAMINOTRANS-RXN)
   L-histidinol phosphate + 2-oxoglutarate <-> 3-(imidazol-4-yl)-2-oxopropyl phosphate + L-glutamate  (cytosol)
   Genes: S_latissima_F_contig515_12822_1

3. Phosphoribosyl-ATP pyrophosphohydrolase (HISTPRATPHYD-RXN)
   1-(5-phospho-β-D-ribosyl)-ATP + H2O -> 1-(5-phospho-β-D-ribosyl)-AMP + diphosphate + H+  (cytosol)
   Genes: (S_latissima_F_contig1392_2884_1 and S_latissima_F_contig1392_2885_1) or (S_latissima_F_contig1392_2884_1) or (S_latissima_F_contig1392_2885_1)

4. 1-(5-phospho-D-ribosyl)-AMP 1,6-hydrolase (HISTCYCLOHYD-RXN)
   1-(5-phospho-β-D-ribosyl)-AMP + H2O -> 1-(5-phospho-β-D-ribosyl)-5-[(5-phosphoribosylamino)methylideneamino]imidazole-4-carboxamide  (cytosol)
   Genes: (S_latissima_F_contig1392_2884_1 and S_latissima_F_contig1392_2885_1) or (S_latissima_F_contig1392_2884_1) or (S_latissima_F_contig1392_2885_1)

5. N-(5'-Phospho-D-ribosylformimino)-5-amino-1- (PRIBFAICARPISOM-RXN)
   1-(5-phospho-β-D-ribosyl)-5-[(5-phosphoribosylamino)methylideneamino]imidazole-4-carboxamide -> phosphoribulosylformimino-AICAR-phosphate  (cytosol)
   Genes: S_latissima_F_contig515_12822_1

6. imidazoleglycerol-phosphate synthase (GLUTAMIDOTRANS-RXN)
   phosphoribulosylformimino-AICAR-phosphate + L-glutamine -> H+ + L-glutamate + D-erythro-1-(imidazol-4-yl)-glycerol 3-phosphate + 5-amino-1-(5-phospho-D-ribosyl)imidazole-4-carboxamide  (cytosol)
   Genes: S_latissima_F_contig596_13732_1

7. D-erythro-1-(Imidazol-4-yl)glycerol 3-phosphate hydro-lyase (IMIDPHOSDEHYD-RXN)
   D-erythro-1-(imidazol-4-yl)-glycerol 3-phosphate -> 3-(imidazol-4-yl)-2-oxopropyl phosphate + H2O  (cytosol)
   Genes: S_latissima_F_contig562_13365_1

Genes: S_latissima_F_contig680_14632_1, S_latissima_F_contig596_13732_1, S_latissima_F_contig515_12822_1, S_latissima_F_contig1392_2884_1, S_latissima_F_contig1392_2885_1, S_latissima_F_contig562_13365_1